A KEGG organism pathway
Organism: Paenibacillus konkukensis (Prokaryotes > Bacteria > Bacilli > Paenibacillus)
Projected from a reference pathway through KEGG orthologs, so not all of it need apply to this organism.

Reaction sequence 1:
Step 1: Phosphoenolpyruvate + CO2 => Oxaloacetate. Orthophosphate + Oxaloacetate <=> H2O + Phosphoenolpyruvate + CO2 (R00345, EC 4.1.1.31). Catalysed by phosphoenolpyruvate carboxylase: ppc (SK3146_04319).
Step 2: Oxaloacetate => (S)-Malate. (S)-Malate + NAD+ <=> Oxaloacetate + NADH + H+ (R00342, EC 1.1.1.37). Catalysed by malate dehydrogenase: mdh (SK3146_02291).

Reaction sequence 2 (genes listed for only part of it):
Step 1: CO2 + D-Ribulose 1,5-bisphosphate => 3-Phospho-D-glycerate. Reaction R00024. No gene is listed for this step.
Step 2: 3-Phospho-D-glycerate => 3-Phospho-D-glyceroyl phosphate. ATP + 3-Phospho-D-glycerate <=> ADP + 3-Phospho-D-glyceroyl phosphate (R01512, EC 2.7.2.3). Catalysed by phosphoglycerate kinase: pgk (SK3146_03506).
Step 3: 3-Phospho-D-glyceroyl phosphate => D-Glyceraldehyde 3-phosphate. D-Glyceraldehyde 3-phosphate + Orthophosphate + NAD+ <=> 3-Phospho-D-glyceroyl phosphate + NADH + H+ (R01061, EC 1.2.1.12, 1.2.1.59). Catalysed by glyceraldehyde 3-phosphate dehydrogenase (phosphorylating): gapA (SK3146_03507); glyceraldehyde-3-phosphate dehydrogenase (NAD(P)+) (phosphorylating): gapB (SK3146_01746). Alternatively: D-Glyceraldehyde 3-phosphate + Orthophosphate + NADP+ <=> 3-Phospho-D-glyceroyl phosphate + NADPH + H+ (R01063, EC 1.2.1.59). Catalysed by glyceraldehyde-3-phosphate dehydrogenase (NAD(P)+) (phosphorylating): gapB.
Step 4: D-Glyceraldehyde 3-phosphate <=> Glycerone phosphate (R01015, EC 5.3.1.1). Catalysed by triosephosphate isomerase (TIM): tpiA (SK3146_03505).
Step 5: D-Glyceraldehyde 3-phosphate + Glycerone phosphate => D-Fructose 1,6-bisphosphate. D-Fructose 1,6-bisphosphate <=> Glycerone phosphate + D-Glyceraldehyde 3-phosphate (R01068, EC 4.1.2.13). Catalysed by fructose-bisphosphate aldolase, class II: kbaY (SK3146_02689), fbaA_1 (SK3146_03911).
Step 6: D-Fructose 1,6-bisphosphate => D-Fructose 6-phosphate. D-Fructose 1,6-bisphosphate + H2O <=> D-Fructose 6-phosphate + Orthophosphate (R00762, EC 3.1.3.11). Catalysed by fructose-1,6-bisphosphatase II: glpX_1 (SK3146_02814), glpX_2 (SK3146_02875).
Step 7: D-Fructose 6-phosphate + D-Glyceraldehyde 3-phosphate <=> D-Erythrose 4-phosphate + D-Xylulose 5-phosphate (R01067, EC 2.2.1.1). Catalysed by transketolase: tkt_1 (SK3146_00668), dxs_2 (SK3146_01484), tktA (SK3146_01485), tkt_2 (SK3146_03134).
Step 8: D-Erythrose 4-phosphate + Glycerone phosphate => Sedoheptulose 1,7-bisphosphate. Sedoheptulose 1,7-bisphosphate <=> Glycerone phosphate + D-Erythrose 4-phosphate (R01829, EC 4.1.2.13). Catalysed by fructose-bisphosphate aldolase, class II: kbaY, fbaA_1.
Step 9: From the product of step 7: D-Erythrose 4-phosphate + D-Fructose 6-phosphate => Sedoheptulose 7-phosphate + D-Glyceraldehyde 3-phosphate. Sedoheptulose 7-phosphate + D-Glyceraldehyde 3-phosphate <=> D-Erythrose 4-phosphate + D-Fructose 6-phosphate (R08575, EC 2.2.1.2). Catalysed by transaldolase: tal (SK3146_01401).
Step 10: From the product of step 8: Sedoheptulose 1,7-bisphosphate => Sedoheptulose 7-phosphate. Reaction R01845. No gene is listed for this step.
Step 11: Sedoheptulose 7-phosphate + D-Glyceraldehyde 3-phosphate <=> D-Ribose 5-phosphate + D-Xylulose 5-phosphate (R01641, EC 2.2.1.1). Catalysed by transketolase: tkt_1, dxs_2, tktA, tkt_2.
Step 12: D-Ribose 5-phosphate <=> D-Ribulose 5-phosphate (R01056, EC 5.3.1.6). Catalysed by ribose 5-phosphate isomerase A: rpiA (SK3146_00525); ribose 5-phosphate isomerase B: ywlF_1 (SK3146_02878), ywlF_2 (SK3146_03702).
Step 13: From the product of step 11: D-Xylulose 5-phosphate => D-Ribulose 5-phosphate. D-Ribulose 5-phosphate <=> D-Xylulose 5-phosphate (R01529, EC 5.1.3.1). Catalysed by ribulose-phosphate 3-epimerase: rpe (SK3146_06553).
Step 14: D-Ribulose 5-phosphate => D-Ribulose 1,5-bisphosphate. Reaction R01523. No gene is listed for this step.

Further reactions:
* Pyruvate => Phosphoenolpyruvate. ATP + Pyruvate + Orthophosphate <=> AMP + Phosphoenolpyruvate + Diphosphate (R00206, EC 2.7.9.1). Catalysed by pyruvate, orthophosphate dikinase: ppdK (SK3146_06133).
* Oxaloacetate => Phosphoenolpyruvate. ATP + Oxaloacetate <=> ADP + Phosphoenolpyruvate + CO2 (R00341, EC 4.1.1.49). Catalysed by phosphoenolpyruvate carboxykinase (ATP): pckA (SK3146_01744).

Name of this pathway: Carbon fixation in photosynthetic organisms - Paenibacillus konkukensis
KEGG pathway pkp00710
Class: Metabolism > Energy metabolism

Modules complete in this genome:
* CAM (Crassulacean acid metabolism), dark (M00168)
